Coenzyme A biosynthesis in Aquicoccus porphyridii

Class: Cofactor biosynthesis. Proteins placed by automatic annotation (unreviewed entries).

Sub-pathway: CoA from (R)-pantothenate
Step 1 of 5: pantothenate kinase (EC 2.7.1.33). Genes: coaX (FLO80_12240, A0A5A9ZC45)
  (R)-pantothenate + ATP = (R)-4'-phosphopantothenate + ADP + H(+) [RHEA:16373]
Step 3 of 5: phosphopantothenoylcysteine decarboxylase (EC 4.1.1.36); phosphopantothenate--cysteine ligase (CTP) (EC 6.3.2.5). Genes: coaBC (FLO80_19610, A0A5A9YYE0)
  N-[(R)-4-phosphopantothenoyl]-L-cysteine + H(+) = (R)-4'-phosphopantetheine + CO2 [RHEA:16793]
  (R)-4'-phosphopantothenate + L-cysteine + CTP = N-[(R)-4-phosphopantothenoyl]-L-cysteine + CMP + diphosphate + H(+) [RHEA:19397]
Step 4 of 5: pantetheine-phosphate adenylyltransferase (EC 2.7.7.3). Genes: coaD (FLO80_00455, A0A5A9ZUS4)
  (R)-4'-phosphopantetheine + ATP + H(+) = 3'-dephospho-CoA + diphosphate [RHEA:19801]
Step 5 of 5: dephospho-CoA kinase (EC 2.7.1.24). Genes: coaE (FLO80_13195, A0A5A9Z7W5)
  3'-dephospho-CoA + ATP = ADP + CoA + H(+) [RHEA:18245]
